Organism: Cucumis sativus L.
Source: MapMan bin assignment (PLAZA 5.0)

Factor (1):
CsaV3_2G024420

MapMan bin: Cellular respiration > oxidative phosphorylation > NADH dehydrogenase complex > assembly
Identifier: 2.4.1.5
Parent bin: Cellular respiration > oxidative phosphorylation > NADH dehydrogenase complex
Child terms with annotated genes: Cellular respiration > oxidative phosphorylation > NADH dehydrogenase complex > assembly > assembly factor (CIAF1) (1)
